Response to heavy metals

Organism: Synechocystis sp. PCC 6803
Source: Plant Reactome R-SPC-9618278; GO: response to abiotic stimulus (GO:0009628)

Inferred computationally, by protein orthology, from the curated rice pathway; names of forms and residue numbers follow that pathway's proteins.

Parent pathway: Responses to stimuli: abiotic stimuli and stresses
Child pathways:
- Arsenic uptake and detoxification
- Response to Aluminum stress

Members (sub-pathways included) (14): aqpZ, cmpD, cysA, ggtA, malK, nrtD, pstB1, pstB2, pstB3, sll0240, sll1878, slr0753, slr1543, slr1647